Organism: Dolichospermum compactum NIES-806. Proteins placed by automatic annotation (unreviewed entries).

Sub-pathway: (R)-pantoate from 3-methyl-2-oxobutanoate
Step 1 of 2: 3-methyl-2-oxobutanoate hydroxymethyltransferase (EC 2.1.2.11). Genes: panB (NIES806_02590, A0A1Z4UXT4)
  (6R)-5,10-methylene-5,6,7,8-tetrahydrofolate + 3-methyl-2-oxobutanoate + H2O = 2-dehydropantoate + (6S)-5,6,7,8-tetrahydrofolate [RHEA:11824]
Step 2 of 2: 2-dehydropantoate 2-reductase (EC 1.1.1.169). Genes: NIES806_11250 (A0A1Z4V0U4)
  (R)-pantoate + NADP(+) = 2-dehydropantoate + NADPH + H(+) [RHEA:16233]

Sub-pathway: beta-alanine from L-aspartate
Step 1 of 1: aspartate 1-decarboxylase (EC 4.1.1.11). Genes: panD (NIES806_25130, A0A1Z4V464)
  L-aspartate + H(+) = beta-alanine + CO2 [RHEA:19497]

Sub-pathway: (R)-pantothenate from (R)-pantoate and beta-alanine
Step 1 of 1: pantoate--beta-alanine ligase (AMP-forming) (EC 6.3.2.1); (d)CMP kinase (EC 2.7.4.25). Genes: panC/cmk (NIES806_01710, A0A1Z4UXI4)
  (R)-pantoate + beta-alanine + ATP = (R)-pantothenate + AMP + diphosphate + H(+) [RHEA:10912]
  dCMP + ATP = dCDP + ADP [RHEA:25094]
  CMP + ATP = CDP + ADP [RHEA:11600]

Pathway: (R)-pantothenate biosynthesis (cofactor biosynthesis) in Dolichospermum compactum NIES-806.
